EMBL GEMs Demequina flava NBRC 105854, a genome-scale metabolic model of Demequina flava NBRC 105854: subsystems with one or two reactions
The model file names no subsystems; reactions are grouped by the subsystem or pathway that their identifiers have in BiGG, VMH, KEGG or MetaCyc, so a group may be only a fragment of its pathway.

Aminosugars metabolism
- N-Acetyl-D-glucosamine 6-phosphate <-> N-Acetyl-D-glucosamine 1-phosphate in the cytosol. Phosphoacetylglucosamine mutase (EC 5.4.2.3), encoded by WP_061960943.1.

Propanoate metabolism
- ATP + CoA + Propionate (n-C3:0) -> AMP + Propanoyl-CoA + Diphosphate in the cytosol. Acetyl-CoA synthase (propionate) (EC 6.2.1.17), encoded by WP_061961524.1.
- ATP + Bicarbonate + Propanoyl-CoA -> ADP + H+ + (S)-Methylmalonyl-CoA + Phosphate in the cytosol. Propionyl-CoA carboxylase (EC 6.4.1.3), no gene assigned.

Nucleotides
- DAMP + DATP <-> 2 DADP in the cytosol. Adenylate kinase (d form), encoded by WP_061960956.1.
- ATP + H+ + Sulfate -> Adenosine 5'-phosphosulfate + Diphosphate in the cytosol. Sulfate adenylyltransferase (EC 2.7.7.4), encoded by WP_061960867.1 and WP_082095979.1.

IMP Biosynthesis
- 5-amino-1-(5-phospho-D-ribosyl)imidazole + CO2 <-> 5-amino-1-(5-phospho-D-ribosyl)imidazole-4-carboxylate + H+ in the cytosol. Phosphoribosylaminoimidazole carboxylase (EC 4.1.1.21), encoded by (WP_061960801.1 and WP_061960802.1) or (WP_061960802.1 and WP_061961708.1).

Aromatic Compound degradation
- CoA + 4 H+ + O-Succinylbenzoyl-CoA <-> Succinyl-CoA + Benzoyl-CoA in the cytosol. Benzoylsuccinyl-CoA thiolase, no gene assigned.
- 4 H+ + Succinyl-CoA + Benzoate <-> Succinate + Benzoyl-CoA in the cytosol. Succinyl:benzoate CoA transferase, no gene assigned.

Cellulose Metabolism
- Phosphate + Cellobiose <-> D-Glucose 1-phosphate + D-Glucose in the cytosol. Cellobiose phosphorylase (EC 2.4.1.20), encoded by WP_061961130.1.

Glycine, serine and threonine metabolism
- Hydrogen sulfide + L-Serine -> L-Cysteine + H2O in the cytosol. L-cysteine (EC 4.2.1.22), encoded by WP_061961864.1.
- Glycine + H+ + Lipoylprotein -> CO2 + S Aminomethyldihydrolipoylprotein in the cytosol. Glycine-cleavage complex (EC 1.4.4.2), encoded by WP_061961341.1.

Membrane bioenergetics
- 2 H+ [cytosol] + 0.5 O2 [cytosol] + Menaquinol 7 [cytosol] -> H2O [cytosol] + 2 H+ [extracellular space] + Menaquinone 7 [cytosol]. Menaquinol oxidase  71 protons, no gene assigned.
- H+ + NADH + Menaquinone 7 -> NAD+ + Menaquinol 7 in the cytosol. NADH dehydrogenase  Menaquinone 7  no proton, encoded by WP_061960797.1.

Redox Metabolism
- 2 H+ [cytosol] + Menaquinol 8 [cytosol] + 0.5 O2 [cytosol] -> H2O [cytosol] + Menaquinone 8 [cytosol] + 2 H+ [extracellular space]. CYTBD2, encoded by WP_061962456.1 and WP_061962457.1 and WP_061962458.1 and WP_061962459.1.

Folate biosynthesis
- Dihydroneopterin -> Glycolaldehyde + 2 Amino 4 hydroxy 6 hydroxymethyl 7 8 dihydropteridine in the cytosol. Dihydroneopterin aldolase, no gene assigned.

UTP/CTP de novo Synthesis
- (S)-Dihydroorotate + Menaquinone 6 <-> Orotate + Menaquinol 6 in the cytosol. DHORD3 (EC 1.3.3.1), encoded by WP_061962601.1.

Riboflavin metabolism
- GTP + 3 H2O -> Formate + 2 H+ + Diphosphate + 2 5 Diamino 6 hydroxy 4 5 phosphoribosylamino pyrimidine in the cytosol. GTP cyclohydrolase II, encoded by WP_061962134.1.
- H+ + H2O + 2 5 Diamino 6 hydroxy 4 5 phosphoribosylamino pyrimidine -> 5-Amino-6-(5'-phosphoribosylamino)uracil + Ammonium in the cytosol. Diaminohydroxyphosphoribosylaminopyrimidine deaminase, encoded by WP_061962136.1.

Fatty acid activation
- ATP + CoA + Hexadecanoate (n-C16:0) -> AMP + Palmitoyl-CoA (n-C16:0CoA) + Diphosphate in the cytosol. Fatty acid  CoA ligase  hexadecanoate (EC 6.2.1.3), encoded by WP_061962247.1 or WP_061962530.1.

Fatty acid synthesis
- 3 H+ + Malonyl-[acyl-carrier protein] + 2 NADPH + Octadecanoyl-ACP (n-C18:0ACP) -> Acyl carrier protein + CO2 + H2O + 2 NADP+ + Eicosanoyl-ACP (n-C20:0) in the cytosol. Fatty acid biosynthesis (n-C20:0), no gene assigned.

Central Metabolism
- FAD + Glycerol 3-phosphate -> Dihydroxyacetone phosphate + FADH2 in the cytosol. Glycerol-3-phosphate dehydrogenase (FAD) (EC 1.1.99.5), encoded by WP_082096014.1.
- Myo-Inositol + NAD+ -> H+ + NADH + 2-Inosose in the cytosol. Inositol 2-dehydrogenase (EC 1.1.1.18), encoded by WP_061961969.1.

One carbon pool by folate
- 5,6,7,8-Tetrahydrofolate + S Aminomethyldihydrolipoylprotein -> 5,10-Methylenetetrahydrofolate + Ammonium + Dihydrolipolprotein in the cytosol. Glycine cleavage complex (EC 2.1.2.10), encoded by WP_061961350.1.

Glucan Metabolism
- 3 H2O + Beta-1,3/1,4-glucan (Barley, n=4, Glc beta1->3,4 Glc) -> 4 D-Glucose in the cytosol. Glucan hydrolysis by beta-1,4- and beta-1,3 glucosidase, encoded by WP_061961486.1 or WP_082096353.1.
- 5 H2O + Beta-1,3/1,4-glucan (Barley, n=6, Glc beta1->3,4 Glc) -> 6 D-Glucose in the cytosol. Glucan hydrolysis by beta-1,4- and beta-1,3 glucosidase, encoded by WP_061961486.1 or WP_082096353.1.

Putative Transporters
- 4-Aminobutanoate [cytosol] + L-Glutamate [extracellular space] <-> L-Glutamate [cytosol] + 4-Aminobutanoate [extracellular space]. 4-aminobutyrate/glutamate antiport, no gene assigned.

Glyoxylate Metabolism
- ATP + (R)-Glycerate -> 3-Phospho-D-glycerate + ADP + H+ in the cytosol. Glycerate kinase (EC 2.7.1.31), encoded by WP_082095966.1.

Nitrogen metabolism
- CO2 + 5,10-Methylenetetrahydrofolate + NADH + Ammonium -> Glycine + NAD+ + 5,6,7,8-Tetrahydrofolate in the cytosol. GLYCL 2 (EC 2.1.2.10), encoded by WP_061961350.1.

Glyoxylate and dicarboxylate metabolism
- Glycolate + O2 -> Glyoxylate + Hydrogen peroxide in the cytosol. Glycolate oxidase (EC 1.1.3.15), encoded by WP_061961561.1.

Glutathione metabolism
- 2 Reduced glutathione + Hydrogen peroxide -> Oxidized glutathione + 2 H2O in the cytosol. Glutathione peridoxase (EC 1.11.1.9), encoded by WP_061962622.1.

Tyrosine metabolism
- 2-Hydroxyhepta-2-4-dienedioate <-> 2-Oxohept-3-ene-1,7-dioate in the cytosol. 2-hydroxyhepta-2,4-diene-1,7-dioate isomerase, encoded by WP_061961951.1.

Glycine, serine, alanine, and threonine metabolism
- L-Homoserine + NAD+ <-> L-Aspartate 4-semialdehyde + H+ + NADH in the cytosol. HSDx (EC 1.1.1.3), encoded by WP_061961768.1.
- L-Allo-threonine -> Acetaldehyde + Glycine in the cytosol. L-allo-Threonine Aldolase (EC 4.1.2.5), no gene assigned.

Channel-type facilitator
- Potassium [cytosol] + H+ [extracellular space] -> H+ [cytosol] + Potassium [extracellular space]. Potassium transport out via proton antiport, encoded by WP_082096189.1.
- Nitrite [cytosol] -> Nitrite [extracellular space]. Nitrite transport, extracellular, encoded by WP_061962418.1.

Laminarine Metabolism
- H2O + Laminaribiose -> 2 D-Glucose in the cytosol. Laminaribiase, encoded by WP_061961486.1 or WP_082096353.1.

Vitamins and Cofactor Biosynthesis
- 2-C-methyl-D-erythritol 2,4-cyclodiphosphate + H+ + Ferredoxin (reduced form 4:2) -> 1-hydroxy-2-methyl-2-(E)-butenyl 4-diphosphate + H2O + Ferredoxin (oxidized form 4:2) in the cytosol. 2C-methyl-D-erythritol 2,4 cyclodiphosphate dehydratase, encoded by WP_061960431.1.
- D-4'-Phosphopantothenate + CTP + L-Cysteine -> N-((R)-4-Phosphopantothenoyl)-L-cysteine + CDP + H+ + Phosphate in the cytosol. Phosphopantothenate-cysteine ligase (EC 6.3.2.5), encoded by WP_061962143.1.

Inositol phosphate metabolism
- D-Glucose 6-phosphate -> 1D-myo-Inositol 1-phosphate in the cytosol. Myo Inositol 1 phosphate synthase (EC 5.5.1.4), encoded by WP_061961268.1.

Sugar Metabolism
- Maltoheptaose -> Maltooligosyltrehalose in the cytosol. MOTS, encoded by WP_061962208.1.
- H2O + Maltooligosyltrehalose -> Maltopentaose + Trehalose in the cytosol. MOTH, encoded by WP_061962209.1.

Energy Metabolism
- FADH2 + 2 NAD+ + Ferredoxin (reduced form 4:2) <-> FAD + 2 NADH + Ferredoxin (oxidized form 4:2) in the cytosol. NAD:FAD oxidoreductase, encoded by WP_061961816.1 and WP_061961817.1.

NAD Metabolism
- ATP + Deamino-NAD+ + L-Glutamine + H2O -> AMP + L-Glutamate + H+ + NAD+ + Diphosphate in the cytosol. Nicotinate-mononucleotide adenylyltransferase (EC 6.3.5.1), encoded by WP_061962298.1.

Nicotinate and nicotinamide metabolism
- H+ + Nicotinate + 5-Phospho-alpha-D-ribose 1-diphosphate -> Nicotinate D-ribonucleotide + Diphosphate in the cytosol. NAPRTase (EC 2.4.2.11), encoded by WP_082096316.1.

Purine metabolism
- ATP + IDP -> ADP + ITP in the cytosol. Nucleoside diphosphate kinase  ATPIDP (EC 2.7.4.6), encoded by WP_061961858.1.

Biomass and maintenance functions
- ATP + H2O -> ADP + H+ + Phosphate in the cytosol. Nucleoside-triphosphatase (ATP) (EC 3.6.4.9), encoded by WP_061961138.1 or WP_061961732.1 or WP_061962021.1.
- ATP + H2O -> ADP + H+ + Phosphate in the cytosol. ATP maintenance requirement (EC 3.6.1.15, 3.6.1.3, 3.6.1.5), spontaneous (no gene).

TCA cycle
- ATP + Bicarbonate + Pyruvate -> ADP + H+ + Oxaloacetate + Phosphate in the cytosol. Pyruvate carboxylase (EC 6.4.1.1), encoded by WP_061962111.1 or WP_061962223.1.

Respiration
- ATP + Diphosphate -> ADP + Inorganic triphosphate in the cytosol. Polyphosphate kinase, encoded by WP_082096066.1.

CoA Biosynthesis
- D-4'-Phosphopantothenate + ATP + L-Cysteine -> N-((R)-4-Phosphopantothenoyl)-L-cysteine + AMP + H+ + Diphosphate in the cytosol. 4'-Phosphopantothenate:L-cysteine ligase (EC 6.3.2.5), encoded by WP_061962143.1.

Fructose and mannose metabolism
- NAD+ + D-Sorbitol -> D-Fructose + H+ + NADH in the cytosol. D sorbitol dehydrogenase  D fructose producing (EC 1.1.1.15), encoded by WP_061960710.1.

Secondary transporters
- H+ [extracellular space] + D-Sorbitol [extracellular space] -> H+ [cytosol] + D-Sorbitol [cytosol]. D sorbitol transport in via proton symport, no gene assigned.

Cofactor Metabolism
- Isochorismate + Succinic semialdehyde -> 2-Succinyl-6-hydroxy-2,4-cyclohexadiene-1-carboxylate + Pyruvate in the cytosol. SHCHCS, encoded by WP_061961040.1.
- Fe2+ + Sirohydrochlorin 2 -> 2 H+ + Siroheme in the cytosol. SHCHF2, encoded by WP_061962412.1.

Oxidoreduction of electron transfer metabolites
- H+ + NADPH + Succinyl-CoA <-> CoA + NADP+ + Succinic semialdehyde in the cytosol. Succinyl-coA reductase (NADPH) (EC 1.2.1.76), encoded by WP_061961557.1.

Cofactor and Prosthetic Group Metabolism
- Hydrogen peroxide + Reduced thioredoxin -> 2 H2O + Oxidized thioredoxin in the cytosol. Hydrogen peroxide reductase (thioredoxin) (EC 1.11.1.16), encoded by WP_061960619.1 and WP_061960668.1.

Thiamine metabolism
- H2O + Thiamin -> 4-Amino-5-hydroxymethyl-2-methylpyrimidine + 4-Methyl-5-(2-hydroxyethyl)-thiazole + H+ in the cytosol. Thiaminase (EC 3.5.99.2), no gene assigned.

Tryptophan metabolism
- 2-Oxoglutarate + L-Tryptophan <-> L-Glutamate + Indolepyruvate in the cytosol. Tryptophan transaminase (EC 2.6.1.27), encoded by WP_061960842.1 or WP_061960904.1 or WP_061960909.1 or WP_061961277.1.

Xylan Metabolism
- 2 H2O + Xylotriose <-> 3 D-Xylose in the cytosol. Exo-xylosidase, encoded by WP_061961486.1 or WP_082096353.1.
- H2O + Xylobiose <-> 2 D-Xylose in the cytosol. Exo-xylosidase, encoded by WP_061961486.1 or WP_082096353.1.